Pyruvate metabolism in Schistosoma mansoni
Subsystem of Path2Models BMID000000140991, a genome-scale metabolic model of Schistosoma mansoni. It holds 33 reactions and 44 genes.
The model assigns no subsystems; reactions are grouped by the KEGG pathway of their KEGG reaction, so a group may be only a fragment of its pathway. Arrows are two-way because the pipeline did not curate directions.

1. Succinate:ubiquinone oxidoreductase (MNXR35686_i), EC 1.3.5.1
   succinate(2-) + Ubiquinone ⇌ Ubiquinol + fumarate(2-)  (intracellular)
   Genes: Smp_008310 or Smp_037910 or Smp_061230 or Smp_089640_2

2. (S)-malate hydro-lyase (fumarate-forming) (MNXR2338_i), EC 4.2.1.2
   H2O + fumarate(2-) ⇌ (S)-malate  (intracellular)
   Genes: Smp_126020 or Smp_158240 or MetaCyc_SMP_158240_MONOMER

3. (S)-malate:NAD+ oxidoreductase (MNXR3464_i), EC 1.1.1.299, 1.1.1.37, 1.1.1.38
   H(+) + NADH(2-) + oxaloacetate ⇌ NAD(+) + (S)-malate  (intracellular)
   Genes: Smp_035270_1 or Smp_035270_2 or Smp_047370 or MetaCyc_SMP_038950_MONOMER

4. (S)-Malate:NADP+ oxidoreductase(oxaloacetate-decarboxylating) (MNXR3471_i), EC 1.1.1.38, 1.1.1.39, 1.1.1.40, 4.1.1.3
   CO(2) + pyruvate + NADPH ⇌ NADP(+) + (S)-malate  (intracellular)
   Genes: Smp_128360

5. (S)-malate:NAD+ oxidoreductase (decarboxylating) (MNXR3470_i), EC 1.1.1.38, 1.1.1.39, 1.1.1.40, 4.1.1.3
   NAD(+) + (S)-malate ⇌ NADH(2-) + CO(2) + pyruvate  (intracellular)
   Genes: Smp_128360

6. pyruvate:thiamin diphosphate acetaldehydetransferase (decarboxylating) (MNXR59103_i), EC 1.2.4.1, 2.2.1.6, 4.1.1.1
   H(+) + H(+) + pyruvate + Thiamine diphosphate ⇌ CO(2) + 2-Hydroxyethyl-ThPP  (intracellular)
   Genes: Smp_002510 or Smp_079920

7. R03270 (MNXR59470_i), EC 1.2.4.1
   H(+) + [Dihydrolipoyllysine-residue acetyltransferase] S-acetyldihydrolipoyllysine + Thiamine diphosphate ⇌ 2-Hydroxyethyl-ThPP + Enzyme N6-(lipoyl)lysine  (intracellular)
   Genes: Smp_002510 or Smp_079920

8. enzyme N6-(dihydrolipoyl)lysine:NAD+ oxidoreductase (MNXR60456_i), EC 1.8.1.4
   H(+) + NADH(2-) + Enzyme N6-(lipoyl)lysine ⇌ dihydrolipoylprotein + NAD(+)  (intracellular)
   Genes: Smp_046740 or Smp_044970 or Smp_104330

9. acetyl-CoA:enzyme N6-(dihydrolipoyl)lysine S-acetyltransferase (MNXR15075_i), EC 2.3.1.12
   dihydrolipoylprotein + acetyl-CoA(4-) ⇌ CoA + [Dihydrolipoyllysine-residue acetyltransferase] S-acetyldihydrolipoyllysine  (intracellular)
   Genes: Smp_066410 or Smp_194460

10. Acetaldehyde:NAD+ oxidoreductase (MNXR657_i), EC 1.17.1.4, 1.2.1.18, 1.2.1.19, 1.2.1.21, 1.2.1.22, 1.2.1.24, 1.2.1.28, 1.2.1.3, 1.2.1.31, 1.2.1.32, 1.2.1.36, 1.2.1.39, 1.2.1.41, 1.2.1.46, 1.2.1.47, 1.2.1.48, 1.2.1.5, 1.2.1.69, 1.2.1.8, 1.5.1.12
   H2O + acetaldehyde + NAD(+) ⇌ 2 H(+) + NADH(2-) + acetate  (intracellular)
   Genes: Smp_022960 or Smp_050390 or Smp_172730 or MetaCyc_SMP_022960_MONOMER

11. ATP:acetate adenylyltransferase (MNXR56306_i), EC 6.2.1.1
   H(+) + acetate + ATP ⇌ diphosphate(3-) + acetyl AMP  (intracellular)
   Genes: Smp_168520

12. acetyl adenylate:CoA acetyltransferase (MNXR56276_i), EC 6.2.1.1
   H(+) + AMP + acetyl-CoA(4-) ⇌ CoA + acetyl AMP  (intracellular)
   Genes: Smp_168520

13. Acetaldehyde:NADP+ oxidoreductase (MNXR658_i), EC 1.2.1.3, 1.2.1.4, 1.2.1.5
   H2O + NADP(+) + acetaldehyde ⇌ 2 H(+) + acetate + NADPH  (intracellular)
   Genes: Smp_022960 or Smp_050390 or Smp_172730

14. Acetate:CoA ligase (ADP-forming) (MNXR9724_i), EC 6.2.1.13
   CoA + acetate + ATP ⇌ acetyl-CoA(4-) + ADP + phosphate  (intracellular)
   Genes: Smp_168520 or MetaCyc_SMP_168520_MONOMER

15. Acetyl-CoA:carbon-dioxide ligase (ADP-forming) (MNXR358_i), EC 6.4.1.2
   H(+) + malonyl-CoA(5-) + ADP + phosphate ⇌ acetyl-CoA(4-) + ATP + bicarbonate  (intracellular)
   Genes: Smp_123710

16. Pyruvate:carbon-dioxide ligase (ADP-forming) (MNXR4112_i), EC 6.4.1.1
   pyruvate + ATP + bicarbonate ⇌ H(+) + oxaloacetate + ADP + phosphate  (intracellular)
   Genes: Smp_141360 or MetaCyc_SMP_141360_MONOMER or MetaCyc_SMP_188100_MONOMER

17. GTP:oxaloacetate carboxy-lyase (adding GTP;phosphoenolpyruvate-forming) (MNXR55831_i), EC 4.1.1.32
   H(+) + oxaloacetate + GTP ⇌ CO(2) + GDP(2-) + phosphoenolpyruvate  (intracellular)
   Genes: Smp_005880

18. ITP:oxaloacetate carboxy-lyase (adding ITP; phosphoenolpyruvate-forming) (MNXR57656_i), EC 4.1.1.32, 4.1.1.49
   H(+) + CO(2) + phosphoenolpyruvate + IDP ⇌ ITP(3-) + oxaloacetate  (intracellular)
   Genes: Smp_005880

19. (S)-Lactate:oxaloacetate oxidoreductase (MNXR6946_i), EC 1.1.99.7
   pyruvate + (S)-malate ⇌ (S)-lactate + oxaloacetate  (intracellular)
   Genes: Smp_038950 or Smp_038960

20. (S)-Lactate:NAD+ oxidoreductase (MNXR3215_i), EC 1.1.1.27
   H(+) + NADH(2-) + pyruvate ⇌ (S)-lactate + NAD(+)  (intracellular)
   Genes: Smp_038950 or Smp_038960

21. (S)-Lactate:ferricytochrome-c 2-oxidoreductase (MNXR3190_i), EC 1.1.2.3
   2 H(+) + pyruvate + 2 ferrocytochrome c ⇌ (S)-lactate + 2 ferricytochrome c  (intracellular)
   Genes: Smp_038950 or Smp_038960

22. (R)-Lactate:NAD+ oxidoreductase (MNXR3212_i), EC 1.1.1.28
   H(+) + NADH(2-) + pyruvate ⇌ (R)-lactate + NAD(+)  (intracellular)

23. (R)-S-Lactoylglutathione hydrolase (MNXR2772_i), EC 3.1.2.6
   H(+) + (R)-lactate + glutathione ⇌ (R)-S-lactoylglutathionate(1-) + H2O  (intracellular)
   Genes: Smp_091010

24. (R)-S-Lactoylglutathione methylglyoxal-lyase (isomerizing) (MNXR3231_i), EC 4.4.1.5
   methylglyoxal + glutathione ⇌ (R)-S-lactoylglutathionate(1-)  (intracellular)
   Genes: MetaCyc_SMP_001410_MONOMER or MetaCyc_SMP_001410_2_MONOMER

25. acetaldehyde:NAD+ oxidoreductase (CoA-acetylating) (MNXR353_i), EC 1.2.1.10
   H(+) + NADH(2-) + acetyl-CoA(4-) ⇌ CoA + acetaldehyde + NAD(+)  (intracellular)

26. ATP:oxaloacetate carboxy-lyase (transphosphorylating;phosphoenolpyruvate-forming) (MNXR4383_i), EC 4.1.1.49
   CO(2) + ADP + phosphoenolpyruvate ⇌ ATP + oxaloacetate  (intracellular)
   Genes: Smp_005880

27. phosphate:oxaloacetate carboxy-lyase (adding phosphate;phosphoenolpyruvate-forming) (MNXR4381_i), EC 4.1.1.31
   H(+) + oxaloacetate + phosphate ⇌ CO(2) + H2O + phosphoenolpyruvate  (intracellular)
   Genes: Smp_005880

28. pyruvate:ferredoxin 2-oxidoreductase (CoA-acetylating) (MNXR56605_i), EC 1.2.7.-, 1.2.7.1
   H(+) + CO(2) + reduced ferredoxin + acetyl-CoA(4-) ⇌ CoA + oxidized ferredoxin + pyruvate  (intracellular)
   Genes: Smp_002510 or Smp_046740 or Smp_066410 or Smp_079920 or Smp_194460

29. ATP:pyruvate 2-O-phosphotransferase (MNXR4545_i), EC 2.7.1.40
   pyruvate + ATP ⇌ H(+) + ADP + phosphoenolpyruvate  (intracellular)
   Genes: Smp_065610_1 or Smp_065610_2 or Smp_081790 or Smp_092750 or Smp_146210 or Smp_153530 or MetaCyc_SMP_156360_MONOMER or MetaCyc_SMP_065610_2_MONOMER or MetaCyc_SMP_065610_1_MONOMER

30. NTP:pyruvate O2-phosphotransferase (MNXR15015_i), EC 2.7.1.40
   pyruvate + ribonucleoside triphosphate ⇌ ribonucleoside diphosphate + phosphoenolpyruvate  (intracellular)
   Genes: Smp_065610_1 or Smp_065610_2

31. ATP:pyruvate,water phosphotransferase (MNXR4414_i), EC 2.7.9.2
   H2O + pyruvate + ATP ⇌ 2 H(+) + AMP + phosphoenolpyruvate + phosphate  (intracellular)
   Genes: Smp_065610_1 or Smp_065610_2

32. Acetyl-CoA:formate C-acetyltransferase (MNXR4175_i), EC 1.97.1.4, 2.3.1.54
   CoA + pyruvate ⇌ acetyl-CoA(4-) + formate  (intracellular)
   Genes: Smp_002510 or Smp_046740 or Smp_066410 or Smp_079920 or Smp_194460

33. oxaloacetate carboxy-lyase (pyruvate-forming) (MNXR3932_i), EC 1.1.1.38, 1.1.1.40, 4.1.1.-, 4.1.1.3
   H(+) + oxaloacetate ⇌ CO(2) + pyruvate  (intracellular)
   Genes: Smp_141360

Genes: Smp_022960, Smp_050390, Smp_172730, MetaCyc_SMP_022960_MONOMER, Smp_002510, Smp_079920, Smp_066410, Smp_194460, Smp_038950, Smp_038960, Smp_065610_1, Smp_065610_2, Smp_081790, Smp_092750, Smp_146210, Smp_153530, MetaCyc_SMP_156360_MONOMER, MetaCyc_SMP_065610_2_MONOMER, MetaCyc_SMP_065610_1_MONOMER, Smp_046740, Smp_044970, Smp_104330, Smp_005880, Smp_008310, Smp_037910, Smp_061230, Smp_089640_2, Smp_126020, Smp_158240, MetaCyc_SMP_158240_MONOMER, Smp_035270_1, Smp_035270_2, Smp_047370, MetaCyc_SMP_038950_MONOMER, Smp_141360, MetaCyc_SMP_141360_MONOMER, MetaCyc_SMP_188100_MONOMER, Smp_091010, Smp_128360, Smp_168520, Smp_123710, MetaCyc_SMP_168520_MONOMER, MetaCyc_SMP_001410_MONOMER, MetaCyc_SMP_001410_2_MONOMER